Clusters of the STRING functional association network
Organism: Panicum hallii var. hallii

Mostly uncharacterized, incl. Purine nucleobase transmembrane transport, and At4g28100-like: GQ55_9G102600, GQ55_9G140800, GQ55_9G434000, GQ55_9G584900, GQ55_9G585000, GQ55_8G256800, GQ55_7G178300, GQ55_7G237100, GQ55_7G262200, GQ55_7G318200, GQ55_4G062800, GQ55_4G256300, GQ55_4G296300, GQ55_4G347200, GQ55_3G087600, GQ55_3G097900, GQ55_3G129000, GQ55_3G129100, GQ55_3G258000, GQ55_3G260600, GQ55_3G339100, GQ55_2G396100, GQ55_2G415100, GQ55_2G420200, GQ55_1G090600, GQ55_1G208500, GQ55_1G360700, GQ55_1G381300, GQ55_1G401500, GQ55_1G440700
Mixed, incl. Protein of unknown function DUF620, and Gibberellin regulated protein: GQ55_9G102600, GQ55_9G434000, GQ55_9G584900, GQ55_9G585000, GQ55_8G256800, GQ55_7G178300, GQ55_7G237100, GQ55_4G296300, GQ55_4G347200, GQ55_3G087600, GQ55_3G097900, GQ55_3G129100, GQ55_3G258000, GQ55_3G260600, GQ55_3G339100, GQ55_2G396100, GQ55_2G420200, GQ55_1G090600, GQ55_1G401500, GQ55_1G440700
Mixed, incl. Protein of unknown function DUF620, and Gibberellin regulated protein: GQ55_9G102600, GQ55_9G434000, GQ55_9G584900, GQ55_7G237100, GQ55_4G296300, GQ55_4G347200, GQ55_3G097900, GQ55_3G129100, GQ55_3G258000, GQ55_3G260600, GQ55_3G339100, GQ55_2G396100, GQ55_2G420200, GQ55_1G401500
Mixed, incl. At4g28100-like, and At4g08330-like: GQ55_9G584900, GQ55_7G237100, GQ55_3G097900, GQ55_3G129100, GQ55_2G396100
Mixed, incl. F-actin capping protein complex, and Actin/actin-like conserved site: GQ55_9G101000, GQ55_9G108700, GQ55_9G458800, GQ55_9G545600, GQ55_6G211300, GQ55_5G008300, GQ55_5G460700, GQ55_3G037800, GQ55_2G469400, GQ55_1G280800, GQ55_1G428300
Mixed, incl. Uncharacterized protein At4g22758-like, and Protein of unknown function DUF620: GQ55_4G296300, GQ55_4G347200, GQ55_3G258000, GQ55_3G260600, GQ55_3G339100
F-actin capping protein complex, and Actin/actin-like conserved site: GQ55_9G101000, GQ55_9G108700, GQ55_9G458800, GQ55_5G460700, GQ55_3G037800, GQ55_2G469400
Mixed, incl. At4g28100-like, and Protein glutamine dumper: GQ55_9G140800, GQ55_7G262200, GQ55_7G318200, GQ55_4G062800, GQ55_4G256300, GQ55_3G129000, GQ55_2G415100, GQ55_1G208500, GQ55_1G360700, GQ55_1G381300
Mixed, incl. Protein glutamine dumper, and Purine nucleobase transmembrane transport: GQ55_7G262200, GQ55_7G318200, GQ55_4G062800, GQ55_3G129000, GQ55_1G381300
Mixed, incl. Tify domain, and Purine nucleobase transmembrane transport: GQ55_9G140700, GQ55_9G305300, GQ55_9G585100, GQ55_3G066100, GQ55_3G127400, GQ55_2G004800
Mixed, incl. Purine permease, plant, and Peptidoglycan binding: GQ55_9G053600, GQ55_9G140900, GQ55_9G163800, GQ55_9G233300, GQ55_9G522600, GQ55_9G529800, GQ55_8G012300, GQ55_8G015900, GQ55_7G040800, GQ55_7G169800, GQ55_7G227400, GQ55_7G329500, GQ55_6G002600, GQ55_6G210800, GQ55_5G018500, GQ55_5G073200, GQ55_5G218700, GQ55_5G287200, GQ55_5G497600, GQ55_4G299200, GQ55_3G087700, GQ55_3G139000, GQ55_3G291300, GQ55_3G451300, GQ55_2G107300, GQ55_2G276200, GQ55_2G286000, GQ55_2G286100, GQ55_2G286200, GQ55_2G286300, GQ55_2G291900, GQ55_1G057400, GQ55_1G090500, GQ55_1G345700, GQ55_1G403800
Mixed, incl. Peptidoglycan binding, and Purine permease, plant: GQ55_9G053600, GQ55_9G522600, GQ55_9G529800, GQ55_8G012300, GQ55_7G169800, GQ55_7G227400, GQ55_6G002600, GQ55_6G210800, GQ55_5G018500, GQ55_4G299200, GQ55_3G087700, GQ55_2G107300, GQ55_2G276200, GQ55_2G286100, GQ55_2G291900, GQ55_1G090500, GQ55_1G345700, GQ55_1G403800
Mixed, incl. Peptidoglycan binding, and Petal formation-expressed: GQ55_9G053600, GQ55_8G012300, GQ55_7G227400, GQ55_6G210800, GQ55_4G299200, GQ55_3G087700, GQ55_2G107300, GQ55_2G276200, GQ55_2G286100, GQ55_2G291900, GQ55_1G090500
Mixed, incl. Petal formation-expressed, and Purine permease, plant: GQ55_9G053600, GQ55_3G087700, GQ55_2G107300, GQ55_2G286100, GQ55_1G090500
Mixed, incl. Peptidoglycan binding, and Protein of unknown function DUF620: GQ55_9G529800, GQ55_7G169800, GQ55_6G002600, GQ55_1G345700, GQ55_1G403800
Mixed, incl. Gibberellin regulated protein, and Purine nucleobase transmembrane transport: GQ55_9G140900, GQ55_9G163800, GQ55_9G233300, GQ55_8G015900, GQ55_7G040800, GQ55_7G329500, GQ55_5G073200, GQ55_5G218700, GQ55_5G287200, GQ55_5G497600, GQ55_3G139000, GQ55_3G291300, GQ55_3G451300, GQ55_2G286000, GQ55_2G286200, GQ55_2G286300, GQ55_1G057400
Gibberellin regulated protein, and Protein of unknown function DUF620: GQ55_9G163800, GQ55_9G233300, GQ55_7G329500, GQ55_3G139000, GQ55_3G291300
Mixed, incl. F-box only protein 31/39, and Protein of unknown function DUF620: GQ55_9G140900, GQ55_7G040800, GQ55_5G218700, GQ55_5G497600, GQ55_3G451300, GQ55_2G286300
Mixed, incl. Protein glutamine dumper, and Agenet-like domain: GQ55_9G063500, GQ55_9G579500, GQ55_6G089000, GQ55_4G093900, GQ55_2G358700
Mixed, incl. Protein of unknown function DUF1685, and Gibberellin regulated protein: GQ55_9G133300, GQ55_9G164200, GQ55_9G607300, GQ55_7G058100, GQ55_5G071200, GQ55_4G003800, GQ55_4G289800, GQ55_3G262300
Mixed, incl. Protein of unknown function DUF1191, and Protein of unknown function DUF3527: GQ55_9G177900, GQ55_9G620900, GQ55_7G247500, GQ55_5G211900, GQ55_4G331100
Mostly uncharacterized, incl. Protein of unknown function DUF1685, and Transmembrane protein DDB_G0292058-like: GQ55_9G166700, GQ55_9G367100, GQ55_9G555100, GQ55_8G098300, GQ55_5G205800, GQ55_5G262800, GQ55_5G263000, GQ55_5G396200, GQ55_5G488300, GQ55_4G328700, GQ55_3G015100, GQ55_2G027500, GQ55_2G439500, GQ55_1G062200, GQ55_1G304400, GQ55_1G445900
Mostly uncharacterized, incl. Protein of unknown function DUF3511, and Domain of unknown function DUF569: GQ55_9G166700, GQ55_9G367100, GQ55_5G205800, GQ55_5G262800, GQ55_5G263000, GQ55_5G396200, GQ55_4G328700, GQ55_3G015100, GQ55_2G439500, GQ55_1G304400, GQ55_1G445900
Mixed, incl. Protein of unknown function DUF3511, and Gibberellin regulated protein: GQ55_9G166700, GQ55_9G367100, GQ55_5G263000, GQ55_5G396200, GQ55_3G015100, GQ55_1G445900
Mixed, incl. Domain of unknown function DUF569, and VQ motif-containing protein 15/22: GQ55_5G205800, GQ55_5G262800, GQ55_4G328700, GQ55_2G439500, GQ55_1G304400
Mixed, incl. F-box only protein 31/39, and Fasciclin-like arabinogalactan protein, group A: GQ55_9G431400, GQ55_9G585600, GQ55_5G023600, GQ55_5G101800, GQ55_4G004000, GQ55_1G056600, GQ55_1G113200, GQ55_1G150000
Mixed, incl. Protein of unknown function DUF1191, and Transmembrane protein DDB_G0292058-like: GQ55_9G577400, GQ55_7G094500, GQ55_4G069800, GQ55_3G011700, GQ55_1G425200
Mixed, incl. Endochitinase activity, and Probable lipid transfer: GQ55_9G134700, GQ55_9G258100, GQ55_8G113400, GQ55_8G212700, GQ55_7G158200, GQ55_5G015300, GQ55_5G241100, GQ55_5G241300, GQ55_5G337800, GQ55_5G476900
Mixed, incl. Probable lipid transfer, and Epidermal patterning factor proteins: GQ55_9G134700, GQ55_9G258100, GQ55_8G212700, GQ55_5G015300, GQ55_5G241300
Mostly uncharacterized, incl. Transcription factor bHLH95-like, basic helix-loop-helix domain, and Phytolongin: GQ55_9G534900, GQ55_9G570900, GQ55_9G573400, GQ55_7G296300, GQ55_6G053900, GQ55_5G025000, GQ55_5G100500, GQ55_5G406400, GQ55_5G444700, GQ55_5G491600, GQ55_5G542000, GQ55_4G062100, GQ55_4G354200, GQ55_3G036000, GQ55_3G069800, GQ55_2G053200, GQ55_2G265900, GQ55_2G277600, GQ55_2G352900, GQ55_1G091500, GQ55_1G198500, GQ55_1G399600
Mixed, incl. Phytolongin, and Transcription factor LHW-like: GQ55_9G534900, GQ55_7G296300, GQ55_5G025000, GQ55_5G100500, GQ55_5G491600, GQ55_5G542000, GQ55_4G354200, GQ55_3G036000, GQ55_3G069800, GQ55_2G265900
Mixed, incl. Endochitinase activity, and KIP1-like protein: GQ55_5G025000, GQ55_5G491600, GQ55_4G354200, GQ55_3G069800, GQ55_2G265900
Mostly uncharacterized, incl. Uncharacterized protein At4g22758-like, and Syntaxin 6, N-terminal: GQ55_9G570900, GQ55_9G573400, GQ55_6G053900, GQ55_5G406400, GQ55_5G444700, GQ55_4G062100, GQ55_2G053200, GQ55_2G352900, GQ55_1G091500, GQ55_1G198500, GQ55_1G399600
Mixed, incl. Uncharacterized protein At4g22758-like, and Syntaxin 6, N-terminal: GQ55_9G570900, GQ55_9G573400, GQ55_5G406400, GQ55_4G062100, GQ55_2G053200, GQ55_1G198500
Mixed, incl. Glycosyl transferase CAP10 domain, and Zinc finger protein JAGGED/STAMENLESS 1-like: GQ55_9G030600, GQ55_9G030500, GQ55_9G109000, GQ55_9G113800, GQ55_9G521300, GQ55_9G589900, GQ55_9G622000, GQ55_8G229500, GQ55_7G154300, GQ55_6G002000, GQ55_6G198900, GQ55_6G273800, GQ55_5G037900, GQ55_5G104200, GQ55_5G208900, GQ55_5G240000, GQ55_5G443500, GQ55_5G446000, GQ55_4G291400, GQ55_4G335200, GQ55_4G345100, GQ55_3G067100, GQ55_3G237000, GQ55_3G236900, GQ55_3G329100, GQ55_3G328600, GQ55_2G027400, GQ55_2G027600, GQ55_2G027700, GQ55_2G027900, GQ55_2G252300, GQ55_2G253700, GQ55_2G281000, GQ55_1G041900, GQ55_1G402900, GQ55_1G429300
Mixed, incl. Glycosyl transferase CAP10 domain, and Zinc finger protein JAGGED/STAMENLESS 1-like: GQ55_9G030600, GQ55_9G030500, GQ55_9G109000, GQ55_9G113800, GQ55_9G521300, GQ55_5G208900, GQ55_5G446000, GQ55_3G067100, GQ55_3G329100, GQ55_3G328600, GQ55_2G027400, GQ55_2G027700, GQ55_2G027900, GQ55_2G281000, GQ55_1G429300
Mixed, incl. Zinc finger protein GIS3/ZFP5/ZFP6, and Profilin: GQ55_9G030500, GQ55_9G113800, GQ55_5G446000, GQ55_3G067100, GQ55_2G027400, GQ55_2G027700, GQ55_2G281000
Mixed, incl. Cyclin-dependent kinase inhibitor, and Dullard phosphatase domain, eukaryotic: GQ55_9G622000, GQ55_8G229500, GQ55_7G154300, GQ55_6G198900, GQ55_6G273800, GQ55_5G037900, GQ55_5G104200, GQ55_5G240000, GQ55_5G443500, GQ55_4G345100, GQ55_3G237000, GQ55_3G236900, GQ55_2G027600, GQ55_2G252300, GQ55_2G253700, GQ55_1G041900, GQ55_1G402900
Mixed, incl. Cyclin-dependent kinase inhibitor, and Transcription factor AIG1-like: GQ55_9G622000, GQ55_8G229500, GQ55_7G154300, GQ55_6G198900, GQ55_6G273800, GQ55_5G037900, GQ55_5G104200, GQ55_5G240000, GQ55_3G237000, GQ55_2G027600, GQ55_2G252300, GQ55_1G402900
Mixed, incl. F-box protein At5g50450/At1g67340-like, and At4g08330-like: GQ55_6G273800, GQ55_5G037900, GQ55_5G104200, GQ55_3G237000, GQ55_2G252300
